Butirosin and neomycin biosynthesis in Burkholderia glumae (strain BGR1)
Subsystem of Path2Models BMID000000141058, a genome-scale metabolic model of Burkholderia glumae (strain BGR1). It holds 3 reactions and 10 genes.
The model assigns no subsystems; reactions are grouped by the KEGG pathway of their KEGG reaction, so a group may be only a fragment of its pathway. Arrows are two-way because the pipeline did not curate directions.

reaction | equation | compartment | EC | gene rule | PMID
MNXR2720_i: ATP:D-glucose 6-phosphotransferase | H(+) + beta-D-glucose 6-phosphate(2-) + ADP ⇌ ATP + D-glucopyranose | intracellular | 2.7.1.1, 2.7.1.2 | bglu_1g08040 | -
MNXR55424_i: FMNH2:NADP+ oxidoreductase | 2 H(+) + flavin mononucleotide + NADPH ⇌ FMNH2 + NADP(+) | intracellular | 1.5.1.-, 1.5.1.29, 1.5.1.38, 1.5.1.39 | bglu_1p1260 or bglu_2g04760 or MetaCyc_GJI5_6284_MONOMER or MetaCyc_GJI5_6128_MONOMER or MetaCyc_GJI5_3975_MONOMER | -
MNXR55427_i: FMNH2:NAD+ oxidoreductase | 2 H(+) + NADH(2-) + flavin mononucleotide ⇌ FMNH2 + NAD(+) | intracellular | 1.5.1.-, 1.5.1.29, 1.5.1.39, 1.5.1.41, 1.5.1.42 | bglu_1p1260 or bglu_2g04760 or MetaCyc_GJI5_4964_MONOMER or MetaCyc_GJI5_5383_MONOMER or MetaCyc_GJI5_47_MONOMER or MetaCyc_GJI5_1130_MONOMER | -

Genes: bglu_1g08040, bglu_1p1260, bglu_2g04760, MetaCyc_GJI5_6284_MONOMER, MetaCyc_GJI5_6128_MONOMER, MetaCyc_GJI5_3975_MONOMER, MetaCyc_GJI5_4964_MONOMER, MetaCyc_GJI5_5383_MONOMER, MetaCyc_GJI5_47_MONOMER, MetaCyc_GJI5_1130_MONOMER